Vancomycin resistance - Xenorhabdus poinarii
KEGG pathway xpo01502
Organism: Xenorhabdus poinarii (Prokaryotes > Bacteria > Enterobacteria > Xenorhabdus)
Genes are placed on KEGG's reference pathway by orthology. The organism may not use every step.
Class: Human Diseases > Drug resistance: antimicrobial

Vancomycin (VCM) is a glycopeptide antibiotic agent that inhibits the synthesis of peptidolgycan in the production of bacterial cell walls. It is active in most Gram-positive bacteria and acts by binding to the D-Ala-D-Ala C-terminus of pentapeptide, thus blocking the addition of subunits to the peptidoglycan backbone. The resistance to VCM was first described among enterococci in the late 1980s in Europe. Subsequently, vancomycin-resistant enteococci (VRE) have been observed in many countries. The genes encoding resistance are carried on plasmids that can tranfer themselves from cell to cell and on tranponsons that can jump from plamids to the chromosome. Up to now, at least six resistance operon types are characterized, namely VanA, VanB, VanC, VanD, VanE and VanG. The VanA and VanB operons are detected on plasmids or in the chromosome, whereas the rest are found in the chromosome. In addition, Streptomyces, which is non-pathogenic, non-glycopeptide-producing actinomycete, also shows high-level resistance to VCM. In Streptomyces, novel genes (vanK and vanJ) are characterized with no counterparts found in the resistance clusters of pathogenic bacteria. The expression of vancomycin resistance pathway is induced by the VanS-VanR two component system, and D-Ala-D-Lac or D-Ala-D-Ser dipsipeptides are formed in place of D-Ala-D-Ala dipeptide. Thus, VCM cannot bind to pentadepsipeptide[D-Lac] or pentadepsipeptide[D-Ser]. The D-Ala-D-Lac variation shows high levels of resistance to VCM, especially in VanA type, wheras the D-Ala-D-Ser variation shows low levels of resistance. The modified pepidoglycan can interact with cross-linking enzymes (PBPs), thus cell wall is successfully formed.

Genes:
XPG1_0572: putative D-alanyl-D-alanine dipeptidase [K08641; EC 3.4.13.22]
ddl (XPG1_0682): D-alanine--D-alanine ligase [K01921; EC 6.3.2.4]
alr (XPG1_1624): Alanine racemase [K01775; EC 5.1.1.1]
alr (XPG1_3111): Alanine racemase [K01775; EC 5.1.1.1]
murF (XPG1_0676): UDP-N-acetylmuramoyl-tripeptide--D-alanyl-D-alanine ligase [K01929; EC 6.3.2.10]
mraY (XPG1_0677): Phospho-N-acetylmuramoyl-pentapeptide-transferase [K01000; EC 2.7.8.13]
murG (XPG1_0680): UDP-N-acetylglucosamine--N-acetylmuramyl-(pentapeptide) pyrophosphoryl-undecaprenol N-acetylglucosamine transferase [K02563; EC 2.4.1.227]
